Organism: Pelagibacterium halotolerans B2. Proteins placed by automatic annotation (unreviewed entries).

Member: D-alanine--D-alanine ligase (EC 6.3.2.4). Genes: ddl (KKY_1997, G4RFG9)
  2 D-alanine + ATP = D-alanyl-D-alanine + ADP + phosphate + H(+) [RHEA:11224]
Member: UDP-N-acetylmuramate dehydrogenase (EC 1.3.1.98). Genes: murB (KKY_1998, G4RFH0)
  UDP-N-acetyl-alpha-D-muramate + NADP(+) = UDP-N-acetyl-3-O-(1-carboxyvinyl)-alpha-D-glucosamine + NADPH + H(+) [RHEA:12248]
Member: UDP-N-acetylglucosamine 1-carboxyvinyltransferase (EC 2.5.1.7). Genes: murA (KKY_399, G4R9M6)
  phosphoenolpyruvate + UDP-N-acetyl-alpha-D-glucosamine = UDP-N-acetyl-3-O-(1-carboxyvinyl)-alpha-D-glucosamine + phosphate [RHEA:18681]
Member: UDP-N-acetylmuramate--L-alanine ligase (EC 6.3.2.8). Genes: murC (KKY_1999, G4RFH1)
  UDP-N-acetyl-alpha-D-muramate + L-alanine + ATP = UDP-N-acetyl-alpha-D-muramoyl-L-alanine + ADP + phosphate + H(+) [RHEA:23372]
Member: UDP-N-acetylmuramoyl-L-alanyl-D-glutamate--2,6-diaminopimelate ligase (EC 6.3.2.13). Genes: murE (KKY_2004, G4RG00)
  UDP-N-acetyl-alpha-D-muramoyl-L-alanyl-D-glutamate + meso-2,6-diaminopimelate + ATP = UDP-N-acetyl-alpha-D-muramoyl-L-alanyl-gamma-D-glutamyl-meso-2,6-diaminopimelate + ADP + phosphate + H(+) [RHEA:23676]
Member: peptidoglycan glycosyltransferase (EC 2.4.99.28). Genes: KKY_3413 (G4R8J7), KKY_1545 (G4RAL3), KKY_638 (G4RCK5), mtgA (KKY_3047, G4RG64)
  [GlcNAc-(1->4)-Mur2Ac(oyl-L-Ala-gamma-D-Glu-L-Lys-D-Ala-D-Ala)](n)-di-trans,octa-cis-undecaprenyl diphosphate + beta-D-GlcNAc-(1->4)-Mur2Ac(oyl-L-Ala-gamma-D-Glu-L-Lys-D-Ala-D-Ala)-di-trans,octa-cis-undecaprenyl diphosphate = [GlcNAc-(1->4)-Mur2Ac(oyl-L-Ala-gamma-D-Glu-L-Lys-D-Ala-D-Ala)](n+1)-di-trans,octa-cis-undecaprenyl diphosphate + di-trans,octa-cis-undecaprenyl diphosphate + H(+) [RHEA:23708]
Member: UDP-N-acetylmuramoyl-tripeptide--D-alanyl-D-alanine ligase (EC 6.3.2.10). Genes: murF (KKY_2003, G4RFZ9)
  D-alanyl-D-alanine + UDP-N-acetyl-alpha-D-muramoyl-L-alanyl-gamma-D-glutamyl-meso-2,6-diaminopimelate + ATP = UDP-N-acetyl-alpha-D-muramoyl-L-alanyl-gamma-D-glutamyl-meso-2,6-diaminopimeloyl-D-alanyl-D-alanine + ADP + phosphate + H(+) [RHEA:28374]
Member: phospho-N-acetylmuramoyl-pentapeptide-transferase (EC 2.7.8.13). Genes: mraY (KKY_2002, G4RFZ8)
  UDP-N-acetyl-alpha-D-muramoyl-L-alanyl-gamma-D-glutamyl-meso-2,6-diaminopimeloyl-D-alanyl-D-alanine + di-trans,octa-cis-undecaprenyl phosphate = di-trans,octa-cis-undecaprenyl diphospho-N-acetyl-alpha-D-muramoyl-L-alanyl-D-glutamyl-meso-2,6-diaminopimeloyl-D-alanyl-D-alanine + UMP [RHEA:28386]
Member: undecaprenyldiphospho-muramoylpentapeptide beta-N-acetylglucosaminyltransferase (EC 2.4.1.227). Genes: murG (KKY_2000, G4RFH2)
  di-trans,octa-cis-undecaprenyl diphospho-N-acetyl-alpha-D-muramoyl-L-alanyl-D-glutamyl-meso-2,6-diaminopimeloyl-D-alanyl-D-alanine + UDP-N-acetyl-alpha-D-glucosamine = di-trans,octa-cis-undecaprenyl diphospho-[N-acetyl-alpha-D-glucosaminyl-(1->4)]-N-acetyl-alpha-D-muramoyl-L-alanyl-D-glutamyl-meso-2,6-diaminopimeloyl-D-alanyl-D-alanine + UDP + H(+) [RHEA:31227]
Member: UDP-N-acetyl-alpha-D-muramoyl-L-alanyl-L-glutamate epimerase (EC 5.1.1.23). Genes: murL (KKY_2207, G4R6Q4)
  UDP-N-acetyl-alpha-D-muramoyl-L-alanyl-L-glutamate + ATP + H2O = UDP-N-acetyl-alpha-D-muramoyl-L-alanyl-D-glutamate + AMP + diphosphate + H(+) [RHEA:58812]
Member: UDP-N-acetylmuramoyl-L-alanine--L-glutamate ligase (EC 6.3.2.53). Genes: murD2 (KKY_2208, G4R6Q5)
  UDP-N-acetyl-alpha-D-muramoyl-L-alanine + L-glutamate + ATP = UDP-N-acetyl-alpha-D-muramoyl-L-alanyl-L-glutamate + ADP + phosphate + H(+) [RHEA:58816]
Other members. Genes: KKY_1121 (G4R639), murJ (KKY_3394, G4R8H8), KKY_391 (G4R9L5), KKY_1422 (G4R9N6), KKY_2511 (G4R9Z2), KKY_448 (G4RAD0), KKY_1629 (G4RBZ8), KKY_2798 (G4RDL8), KKY_2819 (G4RDN9), KKY_2914 (G4REG4), KKY_2060 (G4RG56)

Pathway: peptidoglycan biosynthesis (cell wall biogenesis) in Pelagibacterium halotolerans B2.
